LPS lipid A biosynthesis in Ruegeria marina

Class: Bacterial outer membrane biogenesis. Proteins placed by automatic annotation (unreviewed entries).

Member: UDP-N-acetylglucosamine diphosphorylase (EC 2.7.7.23); glucosamine-1-phosphate N-acetyltransferase (EC 2.3.1.157). Genes: glmU (SAMN04488239_12011, A0A1G7D3I7)
  N-acetyl-alpha-D-glucosamine 1-phosphate + UTP + H(+) = UDP-N-acetyl-alpha-D-glucosamine + diphosphate [RHEA:13509]
  alpha-D-glucosamine 1-phosphate + acetyl-CoA = N-acetyl-alpha-D-glucosamine 1-phosphate + CoA + H(+) [RHEA:13725]
Member: UDP-3-O-(3-hydroxymyristoyl)glucosamine N-acyltransferase (EC 2.3.1.191). Genes: lpxD (SAMN04488239_101126, A0A1G6IHK0)
  a UDP-3-O-[(3R)-3-hydroxyacyl]-alpha-D-glucosamine + a (3R)-hydroxyacyl-[ACP] = a UDP-2-N,3-O-bis[(3R)-3-hydroxyacyl]-alpha-D-glucosamine + holo-[ACP] + H(+) [RHEA:53836]
